Organism: Sulfurospirillum diekertiae. Proteins placed by automatic annotation (unreviewed entries).

Other members. Genes: acpP (Sdiek1_2348, A0A1Y0HN00)

Pathway: KDO(2)-lipid A biosynthesis (glycolipid biosynthesis) in Sulfurospirillum diekertiae.
